HDG7 targets
Arabidopsis thaliana, PlantRegMap

Transcription factor gene: AT5G52170

Targets with a motif in open or footprinted chromatin (109):
ABCG11, ALDH3F1, ANAC087, ARA4, ARO4, AT1G01840, AT1G02350, AT1G11110, AT1G15270, AT1G15280, AT1G16515, AT1G26773, AT1G48960, AT1G54650, AT1G58420, AT1G63470, AT1G68680, AT1G71710, AT1G72240, AT1G76220, AT1G76620, AT1G77525, AT1G78310, AT1G79150, AT1G80380,
AT1G80540, AT2G02780, AT2G28150, AT2G33490, AT2G41090, AT2G42030, AT2G42425, AT2G46535, AT3G01980, AT3G03770, AT3G03870, AT3G06770, AT3G09870, AT3G13000, AT3G13210, AT3G54000, AT3G56060, AT3G60420, AT3G60960, AT3G61947, AT3G62120, AT4G08570, AT4G18970, AT4G19220, AT4G32390,
AT4G39170, AT5G02890, AT5G07630, AT5G08510, AT5G13400, AT5G13780, AT5G16240, AT5G18490, AT5G18590, AT5G25100, AT5G39030, AT5G49410, AT5G52840, AT5G62770, AT5G63440, AT5G64850, AT5G65305, BETA-VPE, BGLU18, BMY3, CBSX4, CIP1, CR4, CRK18, CYCP4;1,
EDA11, GA3OX3, GLX2-1, GSK1, HKL3, HMG1, IQD29, IQD31, KLCR3, LCD, MAPKKK19, MAPKKK21, MAPKKK7, MBD11, MYB5, PGR5-LIKE A, PME2, POP1, RGF6, RIP5, RSR4, RTFL21, SEC, SETH3, SPA2,
SQE3, STOP1, SVL3, TLP9, TMM, TNO1, TRZ1, WIT2, YSL5
